One subsystem of Gut microbiome atlas model msp_1174, a genome-scale metabolic model of unclassified Prevotella (metagenomic species pangenome msp_1174): 4 reactions.
The model file names no subsystems; reactions are grouped by the subsystem or pathway that their identifiers have in BiGG, VMH, KEGG or MetaCyc, so a group may be only a fragment of its pathway.

- H2O + Taurocholate <=> Taurine + Cholate in the cytosol. Taurocholate amidohydrolase (EC 3.5.1.24), no gene assigned.
- H2O + Taurochenodeoxycholate <=> Taurine + Chenodiol in the cytosol. chenodeoxycholoyltaurine amidohydrolase (EC 3.5.1.24, 3.5.1.74), no gene assigned.
- H2O + Glycochenodeoxycholate <=> Glycine + Chenodiol in the cytosol. Glycochenodeoxycholate amidohydrolase (EC 3.5.1.24), no gene assigned.
- H2O + Glycocholate <=> Glycine + Cholate in the cytosol. Glycocholate amidohydrolase (EC 3.5.1.24), no gene assigned.

Subsystem: Primary bile acid biosynthesis